One subsystem of EMBL GEMs Microbacterium profundi Shh49, a genome-scale metabolic model of Microbacterium profundi Shh49: 4 reactions and 1 gene.
The model file names no subsystems; reactions are grouped by the subsystem or pathway that their identifiers have in BiGG, VMH, KEGG or MetaCyc, so a group may be only a fragment of its pathway.

1. DCPDPS
   Farnesyl diphosphate + 7 Isopentenyl diphosphate => 7 Diphosphate + (E,E,E,E,E,E,E,Z,Z) Decaprenyl diphosphate  (cytosol)

2. UDPDPS2
   Isopentenyl diphosphate + (E,E,E,E,E,E,E,Z,Z) Decaprenyl diphosphate => Diphosphate + Undecaprenyl diphosphate  (cytosol)
   Genes: WP_033107261.1

3. Decaprenyl synthase, EC 2.5.1.91
   Farnesyl diphosphate + 7 Isopentenyl diphosphate => 7 Diphosphate + All trans Decaprenyl diphosphate  (cytosol)

4. Undecaprenyl-diphosphate synthase
   Isopentenyl diphosphate + All trans Decaprenyl diphosphate => Diphosphate + Undecaprenyl diphosphate  (cytosol)
   Genes: WP_033107261.1

Subsystem: Polyprenyl Metabolism